A KEGG organism pathway
Organism: Dermatophilus congolensis (Prokaryotes > Bacteria > Actinomycetota > Dermatophilus)
Projected from a reference pathway through KEGG orthologs, so not all of it need apply to this organism.

## Interactions and regulation (reference wiring, genes placed by orthology)
- SAMEA4475696_0972 [MMAB] activates Cob(II)alamin by binding.
- Cobamide coenzyme activates mutB/mutA.
- Cobamide coenzyme binds SAMEA4475696_0906 [MMAA].
- SAMEA4475696_0906 [MMAA] binds mutB/mutA.

## Genes
- SAMEA4475696_0972: Cob(I)yrinic acid a,c-diamide adenosyltransferase [K00798; EC 2.5.1.17]
- SAMEA4475696_0906: Probable GTPase Rv1496/MT1543 [K07588; EC 3.6.5.-]
- mutB (SAMEA4475696_0907): Methylmalonyl-CoA mutase large subunit [K01847; EC 5.4.99.2]
- mutA (SAMEA4475696_0908): Methylmalonyl-CoA mutase small subunit [K01847; EC 5.4.99.2]
- metH_2 (SAMEA4475696_1722): Methionine synthase [K00548; EC 2.1.1.13]

This pathway is Cobalamin transport and metabolism - Dermatophilus congolensis.
KEGG pathway dco04980
Class: Organismal Systems > Digestive system
